Organism: Agromyces binzhouensis. Proteins placed by automatic annotation (unreviewed entries).

Other members. Genes: lspA (ESO86_06410, A0A4Q2JNQ0)

Pathway: lipoprotein biosynthesis (signal peptide cleavage) (protein modification) in Agromyces binzhouensis.
